Organism: Eragrostis curvula. Proteins placed by automatic annotation (unreviewed entries).

Sub-pathway: agmatine from L-arginine
Step 1 of 1: arginine decarboxylase (EC 4.1.1.19). Genes: EJB05_20651 (A0A5J9UYV7), EJB05_00115 (A0A5J9WLN9), EJB05_00116 (A0A5J9WLS8)
  L-arginine + H(+) = agmatine + CO2 [RHEA:17641]

Pathway: agmatine biosynthesis (amine and polyamine biosynthesis) in Eragrostis curvula.
